# Pyrimidine metabolism - Spiroplasma chinense
KEGG pathway schi00240
Organism: Spiroplasma chinense (Prokaryotes > Bacteria > Mycoplasmatota > Spiroplasma)
Projected from a reference pathway through KEGG orthologs, so not all of it need apply to this organism.
Class: Metabolism > Nucleotide metabolism

Pyrimidine ribonucleotide biosynthesis, UMP => UDP/UTP,CDP/CTP (module M00052, partly present):
1) UMP <=> UDP. ATP + UMP <=> ADP + UDP (R00158, EC 2.7.4.22). Catalysed by uridylate kinase: pyrH (SCHIN_v1c03950).
2) UDP <=> UTP. Reaction R00156. No gene is listed for this step.
3) UTP => CTP. ATP + UTP + Ammonia <=> ADP + Orthophosphate + CTP (R00571, EC 6.3.4.2). Catalysed by CTP synthase: pyrG (SCHIN_v1c11920). Alternatively: ATP + UTP + L-Glutamine + H2O <=> ADP + Orthophosphate + CTP + L-Glutamate (R00573, EC 6.3.4.2). Catalysed by CTP synthase: pyrG.
4) CTP <=> CDP. Reaction R00570. No gene is listed for this step.

Pyrimidine deoxyribonucleotide biosynthesis, UDP => dTTP (module M00938, partly present):
1) UDP => dUDP. dUDP + Thioredoxin disulfide + H2O <=> Thioredoxin + UDP (R02018, EC 1.17.4.1). Catalysed by ribonucleoside-diphosphate reductase alpha chain: nrdA (SCHIN_v1c01660), nrdA (SCHIN_v1c10900); ribonucleoside-diphosphate reductase beta chain: nrdB (SCHIN_v1c01680).
2) dUDP <=> dUTP. Reaction R02331. No gene is listed for this step.
3) dUTP => dUMP. Reaction R02100. No gene is listed for this step.
4) dUMP => dTMP. dUMP + 5,10-Methylenetetrahydrofolate <=> Dihydrofolate + dTMP (R02101, EC 2.1.1.45). Catalysed by thymidylate synthase: thyA (SCHIN_v1c08860).
5) dTMP => dTDP. ATP + dTMP <=> ADP + dTDP (R02094, EC 2.7.4.9). Catalysed by dTMP kinase: tmk (SCHIN_v1c00090).
6) dTDP <=> dTTP. Reaction R02093. No gene is listed for this step.

Further reactions:
* Uracil => UMP. UMP + Diphosphate <=> Uracil + 5-Phospho-alpha-D-ribose 1-diphosphate (R00966, EC 2.4.2.9). Catalysed by uracil phosphoribosyltransferase: upp (SCHIN_v1c00680).
* Uridine => UMP. ATP + Uridine <=> ADP + UMP (R00964, EC 2.7.1.48). Catalysed by uridine kinase: udk (SCHIN_v1c06140).
* Uridine => UMP. UTP + Uridine <=> UDP + UMP (R00967). Catalysed by uridine kinase: udk.
* Uridine => UMP. GTP + Uridine <=> GDP + UMP (R00968, EC 2.7.1.48). Catalysed by uridine kinase: udk.
* Uridine => UMP. ITP + Uridine <=> IDP + UMP (R00970). Catalysed by uridine kinase: udk.
* Uridine <=> Uracil. Uridine + Orthophosphate <=> Uracil + alpha-D-Ribose 1-phosphate (R01876, EC 2.4.2.2). Catalysed by pyrimidine-nucleoside phosphorylase: pdp (SCHIN_v1c08830).
* Uridine => UMP. dGTP + Uridine <=> dGDP + UMP (R01880). Catalysed by uridine kinase: udk.
* Uridine => UMP. dTTP + Uridine <=> dTDP + UMP (R02097). Catalysed by uridine kinase: udk.
* Uridine => UMP. dCTP + Uridine <=> dCDP + UMP (R02327). Catalysed by uridine kinase: udk.
* Uridine => UMP. dUTP + Uridine <=> dUDP + UMP (R02332). Catalysed by uridine kinase: udk.
* dUMP => dUDP. ATP + dUMP <=> ADP + dUDP (R02098, EC 2.7.4.9). Catalysed by dTMP kinase: tmk.
* Deoxyuridine => dUMP. ATP + Deoxyuridine <=> ADP + dUMP (R02099, EC 2.7.1.21). Catalysed by thymidine kinase: tdk (SCHIN_v1c11800).
* Deoxyuridine <=> Uracil. Deoxyuridine + Orthophosphate <=> Uracil + 2-Deoxy-D-ribose 1-phosphate (R02484, EC 2.4.2.2). Catalysed by pyrimidine-nucleoside phosphorylase: pdp.
* Thymidine => dTMP. ATP + Thymidine <=> ADP + dTMP (R01567, EC 2.7.1.21). Catalysed by thymidine kinase: tdk.
* Thymidine <=> Thymine + 2-Deoxy-D-ribose 1-phosphate. Thymidine + Orthophosphate <=> Thymine + 2-Deoxy-D-ribose 1-phosphate (R01570, EC 2.4.2.2). Catalysed by pyrimidine-nucleoside phosphorylase: pdp.
* UTP => dUTP. UTP + Formate <=> dUTP + CO2 + H2O (R11635, EC 1.1.98.6). Catalysed by ribonucleoside-triphosphate reductase (formate): nrdD (SCHIN_v1c08780).
* Cytosine <=> Cytidine. Cytidine + Orthophosphate <=> Cytosine + alpha-D-Ribose 1-phosphate (R02296, EC 2.4.2.2). Catalysed by pyrimidine-nucleoside phosphorylase: pdp.
* Cytidine => CMP. ATP + Cytidine <=> ADP + CMP (R00513, EC 2.7.1.48). Catalysed by uridine kinase: udk.
* Cytidine => CMP. UTP + Cytidine <=> UDP + CMP (R00516). Catalysed by uridine kinase: udk.
* CMP <=> CDP. ATP + CMP <=> ADP + CDP (R00512, EC 2.7.4.25). Catalysed by CMP/dCMP kinase: cmk (SCHIN_v1c04180).
* CDP => dCDP. dCDP + Thioredoxin disulfide + H2O <=> Thioredoxin + CDP (R02024, EC 1.17.4.1). Catalysed by ribonucleoside-diphosphate reductase alpha chain: nrdA; ribonucleoside-diphosphate reductase beta chain: nrdB.
* dCMP => dUMP. dCMP + H2O <=> dUMP + Ammonia (R01663, EC 3.5.4.12). Catalysed by dCMP deaminase: comEB (SCHIN_v1c08900).
* dCMP <=> dCDP. ATP + dCMP <=> ADP + dCDP (R01665, EC 2.7.4.25). Catalysed by CMP/dCMP kinase: cmk.
* Deoxycytidine => Deoxyuridine. Deoxycytidine + H2O <=> Deoxyuridine + Ammonia (R02485, EC 3.5.4.5). Catalysed by cytidine deaminase: cdd (SCHIN_v1c08610).
* Cytidine => CMP. GTP + Cytidine <=> GDP + CMP (R00517, EC 2.7.1.48). Catalysed by uridine kinase: udk.
* Cytidine => CMP. dATP + Cytidine <=> dADP + CMP (R01548). Catalysed by uridine kinase: udk.
* Cytidine => Uridine. Cytidine + H2O <=> Uridine + Ammonia (R01878, EC 3.5.4.5). Catalysed by cytidine deaminase: cdd.
* Cytidine => CMP. dGTP + Cytidine <=> dGDP + CMP (R02091). Catalysed by uridine kinase: udk.
* Cytidine => CMP. dCTP + Cytidine <=> dCDP + CMP (R02371). Catalysed by uridine kinase: udk.
* Cytidine => CMP. dUTP + Cytidine <=> dUDP + CMP (R02372). Catalysed by uridine kinase: udk.
* CTP => dCTP. CTP + Formate <=> dCTP + CO2 + H2O (R11636, EC 1.1.98.6). Catalysed by ribonucleoside-triphosphate reductase (formate): nrdD.
* 2',3'-Cyclic UMP => 3'-UMP. 2',3'-Cyclic UMP + H2O <=> 3'-UMP (R03538, EC 3.1.4.16). Catalysed by 2',3'-cyclic-nucleotide 2'-phosphodiesterase: SCHIN_v1c09600.
* 2',3'-Cyclic CMP => 3'-CMP. 2',3'-Cyclic CMP + H2O <=> 3'-CMP (R03929, EC 3.1.4.16). Catalysed by 2',3'-cyclic-nucleotide 2'-phosphodiesterase: SCHIN_v1c09600.
